Pathway: Cysteine and methionine metabolism - Rhodopseudomonas boonkerdii
KEGG pathway rbk00270
Organism: Rhodopseudomonas boonkerdii (Prokaryotes > Bacteria > Alphaproteobacteria > Rhodopseudomonas)
The steps and any description are KEGG's general ones. This genome's genes are matched to them by orthology.
Class: Metabolism > Amino acid metabolism

[Cysteine biosynthesis, serine => cysteine (module M00021, complete in this genome)]
(1) L-Serine <=> O-Acetyl-L-serine. L-Serine + Acetyl-CoA <=> O-Acetyl-L-serine + CoA (R00586, EC 2.3.1.30). Catalysed by serine O-acetyltransferase: cysE (E0H22_17435).
(2) O-Acetyl-L-serine + Hydrogen sulfide => L-Cysteine. O-Acetyl-L-serine + Hydrogen sulfide <=> L-Cysteine + Acetate (R00897, EC 2.5.1.47). Catalysed by cysteine synthase: E0H22_13680.

[Methionine biosynthesis, aspartate => homoserine => methionine (module M00017, partly present)]
(1) L-Aspartate => 4-Phospho-L-aspartate. ATP + L-Aspartate <=> ADP + 4-Phospho-L-aspartate (R00480, EC 2.7.2.4). Catalysed by aspartate kinase: E0H22_04990.
(2) 4-Phospho-L-aspartate => L-Aspartate 4-semialdehyde. L-Aspartate 4-semialdehyde + Orthophosphate + NADP+ <=> 4-Phospho-L-aspartate + NADPH + H+ (R02291, EC 1.2.1.11). Catalysed by aspartate-semialdehyde dehydrogenase: E0H22_00645.
(3) L-Aspartate 4-semialdehyde <=> L-Homoserine. L-Homoserine + NAD+ <=> L-Aspartate 4-semialdehyde + NADH + H+ (R01773, EC 1.1.1.3). Catalysed by homoserine dehydrogenase: E0H22_13235. Alternatively: L-Homoserine + NADP+ <=> L-Aspartate 4-semialdehyde + NADPH + H+ (R01775, EC 1.1.1.3). Catalysed by homoserine dehydrogenase: E0H22_13235.
(4) L-Homoserine <=> O-Succinyl-L-homoserine. Succinyl-CoA + L-Homoserine <=> CoA + O-Succinyl-L-homoserine (R01777, EC 2.3.1.46). Catalysed by homoserine O-acetyltransferase/O-succinyltransferase: E0H22_23645, E0H22_08510, E0H22_12315.
(5) O-Succinyl-L-homoserine => L-Cystathionine. Reaction R03260. No gene is listed for this step.
(6) From the product of step 3: L-Homoserine => O-Phospho-L-homoserine. Reaction R01771. No gene is listed for this step.
(7) O-Phospho-L-homoserine => L-Cystathionine. Reaction R13363. No gene is listed for this step.
(8) L-Cystathionine => L-Homocysteine. L-Cystathionine + H2O <=> L-Homocysteine + Ammonia + Pyruvate (R01286, EC 4.4.1.13). Catalysed by cysteine-S-conjugate beta-lyase: metC (E0H22_13655).
(9) L-Homocysteine => L-Methionine. 5-Methyltetrahydrofolate + L-Homocysteine <=> Tetrahydrofolate + L-Methionine (R00946, EC 2.1.1.13). Catalysed by 5-methyltetrahydrofolate--homocysteine methyltransferase: metH (E0H22_21480). Alternatively: 5-Methyltetrahydropteroyltri-L-glutamate + L-Homocysteine <=> Tetrahydropteroyltri-L-glutamate + L-Methionine (R04405, EC 2.1.1.14). Catalysed by 5-methyltetrahydropteroyltriglutamate--homocysteine methyltransferase: metE (E0H22_12050), E0H22_17600.

[Methionine degradation (module M00035, partly present)]
(1) L-Methionine => S-Adenosyl-L-methionine. Orthophosphate + Diphosphate + S-Adenosyl-L-methionine <=> ATP + L-Methionine + H2O (R00177, EC 2.5.1.6). Catalysed by S-adenosylmethionine synthetase: E0H22_09430.
(2) S-Adenosyl-L-methionine => S-Adenosyl-L-homocysteine. Reaction R04858. No gene is listed for this step.
(3) S-Adenosyl-L-homocysteine => L-Homocysteine. S-Adenosyl-L-homocysteine + H2O <=> Adenosine + L-Homocysteine (R00192, EC 3.13.2.1). Catalysed by adenosylhomocysteinase: E0H22_09435.
(4) L-Serine + L-Homocysteine => L-Cystathionine. Reaction R01290. No gene is listed for this step.

[Further reactions]
5'-Methylthioadenosine => 5-Methylthio-D-ribose. 5'-Methylthioadenosine + H2O <=> Adenine + 5-Methylthio-D-ribose (R01401, EC 3.2.2.9). Catalysed by adenosylhomocysteine nucleosidase: E0H22_22945.
5'-Methylthioadenosine => S-Methyl-5-thio-D-ribose 1-phosphate. 5'-Methylthioadenosine + Orthophosphate <=> Adenine + S-Methyl-5-thio-D-ribose 1-phosphate (R01402, EC 2.4.2.28). Catalysed by purine-nucleoside/S-methyl-5'-thioadenosine phosphorylase / adenosine deaminase: pgeF (E0H22_06815).
S-Adenosyl-L-homocysteine => S-Ribosyl-L-homocysteine. S-Adenosyl-L-homocysteine + H2O <=> S-Ribosyl-L-homocysteine + Adenine (R00194, EC 3.2.2.9). Catalysed by adenosylhomocysteine nucleosidase: E0H22_22945.
Methanethiol => L-Methionine. O-Acetyl-L-homoserine + Methanethiol <=> L-Methionine + Acetate (R00651, EC 2.5.1.49). Catalysed by O-acetylhomoserine (thiol)-lyase: E0H22_12560, E0H22_18835.
L-Homoserine => O-Acetyl-L-homoserine. Acetyl-CoA + L-Homoserine <=> CoA + O-Acetyl-L-homoserine (R01776, EC 2.3.1.31). Catalysed by homoserine O-acetyltransferase/O-succinyltransferase: E0H22_23645, E0H22_08510, E0H22_12315.
O-Acetyl-L-homoserine => L-Homocysteine. O-Acetyl-L-homoserine + Hydrogen sulfide <=> L-Homocysteine + Acetate (R01287, EC 2.5.1.49). Catalysed by O-acetylhomoserine (thiol)-lyase: E0H22_12560, E0H22_18835.
O-Acetyl-L-homoserine => L-Homocysteine. O-Acetyl-L-homoserine + Thiosulfate + Thioredoxin + H+ <=> L-Homocysteine + Sulfite + Thioredoxin disulfide + Acetate (R02026). Catalysed by O-acetylhomoserine (thiol)-lyase: E0H22_12560, E0H22_18835.
2-Oxobutanoate <=> (S)-2-Aminobutanoate. (S)-2-Aminobutanoate + 2-Oxoglutarate <=> 2-Oxobutanoate + L-Glutamate (R10991, EC 2.6.1.42). Catalysed by branched-chain amino acid aminotransferase: E0H22_06765, E0H22_06895.
(S)-2-Aminobutanoate => gamma-L-Glutamyl-L-2-aminobutyrate. ATP + L-Glutamate + (S)-2-Aminobutanoate <=> ADP + Orthophosphate + gamma-L-Glutamyl-L-2-aminobutyrate (R10993, EC 6.3.2.2). Catalysed by glutamate---cysteine ligase: E0H22_03330.
gamma-L-Glutamyl-L-2-aminobutyrate => Ophthalmate. ATP + gamma-L-Glutamyl-L-2-aminobutyrate + Glycine <=> ADP + Orthophosphate + Ophthalmate (R10994, EC 6.3.2.3). Catalysed by glutathione synthase: E0H22_01440.
O-Succinyl-L-homoserine => L-Homocysteine. O-Succinyl-L-homoserine + Hydrogen sulfide <=> L-Homocysteine + Succinate (R01288, EC 2.5.1.-). Catalysed by O-succinylhomoserine sulfhydrylase: E0H22_03290.
L-Cysteine <=> Pyruvate. L-Cysteine + H2O <=> Hydrogen sulfide + Pyruvate + Ammonia (R00782, EC 4.4.1.13). Catalysed by cysteine-S-conjugate beta-lyase: metC.
3-Sulfino-L-alanine => 3-Sulfinylpyruvate. 3-Sulfino-L-alanine + 2-Oxoglutarate <=> 3-Sulfinylpyruvate + L-Glutamate (R02619, EC 2.6.1.1). Catalysed by aspartate aminotransferase: E0H22_23445, E0H22_07010.
Mercaptopyruvate => Pyruvate. Mercaptopyruvate + Thioredoxin <=> Hydrogen sulfide + Pyruvate + Thioredoxin disulfide (R03105, EC 2.8.1.2). Catalysed by thiosulfate/3-mercaptopyruvate sulfurtransferase: E0H22_23855, E0H22_00885, sseA (E0H22_08425).
L-Cysteine <=> Mercaptopyruvate. L-Cysteine + 2-Oxoglutarate <=> Mercaptopyruvate + Glutamate (R00896, EC 2.6.1.1). Catalysed by aspartate aminotransferase: E0H22_23445, E0H22_07010.
L-Cysteate <=> 3-Sulfopyruvate. L-Cysteate + 2-Oxoglutarate <=> 3-Sulfopyruvate + L-Glutamate (R02433, EC 2.6.1.1). Catalysed by aspartate aminotransferase: E0H22_23445, E0H22_07010.
L-Cystine => Thiocysteine. L-Cystine + H2O <=> Pyruvate + Ammonia + Thiocysteine (R02408, EC 4.4.1.13). Catalysed by cysteine-S-conjugate beta-lyase: metC.
O-Phospho-L-serine <=> 3-Phosphonooxypyruvate. O-Phospho-L-serine + 2-Oxoglutarate <=> 3-Phosphonooxypyruvate + L-Glutamate (R04173, EC 2.6.1.52). Catalysed by phosphoserine aminotransferase: E0H22_07090.
3-Phosphonooxypyruvate <=> 3-Phospho-D-glycerate. 3-Phospho-D-glycerate + NAD+ <=> 3-Phosphonooxypyruvate + NADH + H+ (R01513, EC 1.1.1.95). Catalysed by D-3-phosphoglycerate dehydrogenase / 2-oxoglutarate reductase: E0H22_07095, E0H22_11005, E0H22_13960, E0H22_14110, E0H22_19955, E0H22_20300.
O-Phospho-L-serine => L-Cysteine. O-Phospho-L-serine + Hydrogen sulfide <=> L-Cysteine + Orthophosphate (R07274, EC 2.5.1.47). Catalysed by cysteine synthase: E0H22_13680.
1-Aminocyclopropane-1-carboxylate => 2-Oxobutanoate. 1-Aminocyclopropane-1-carboxylate + H2O <=> 2-Oxobutanoate + Ammonia (R00997, EC 3.5.99.7). Catalysed by 1-aminocyclopropane-1-carboxylate deaminase: E0H22_05310.
(2R)-3-Sulfolactate <=> 3-Sulfopyruvate. (2R)-3-Sulfolactate + NAD+ <=> 3-Sulfopyruvate + NADH + H+ (R07136, EC 1.1.1.37). Catalysed by malate dehydrogenase: mdh (E0H22_00855).

[Modules complete in this genome]
Cysteine biosynthesis, serine => cysteine (M00021)
